Protein modification > glycosylation > N-linked glycosylation > oligosaccharyl transferase (OST) complex > component STT3
Setaria italica, MapMan bin assignment (PLAZA 5.0)

Identifier: 18.1.1.5.7
Parent bin: Protein modification > glycosylation > N-linked glycosylation > oligosaccharyl transferase (OST) complex

Genes assigned to this bin (3):
- Seita.3G017000
- Seita.3G175500
- Seita.5G315400
